A/V-type ATP synthase in Halarchaeum sp. CBA1220

Genome GCF_003721175.2 (Euryarchaeota); 8 of 8 orthologous groups present.

- NtpA, Archaeal/vacuolar-type H+-ATPase catalytic subunit A/Vma1 (COG1155; EC 7.1.2.2): EFA46_RS02910 (WP_123074928.1, 583 aa)
  ATP + H2O + 4 H(+)(in) = ADP + phosphate + 5 H(+)(out)
- NtpB, Archaeal/vacuolar-type H+-ATPase subunit B/Vma2 (COG1156; EC 7.1.2.2): EFA46_RS02905 (WP_123074930.1, 475 aa)
  ATP + H2O + 4 H(+)(in) = ADP + phosphate + 5 H(+)(out)
- NtpI, Archaeal/vacuolar-type H+-ATPase subunit I/STV1 (COG1269; EC 7.1.2.2): EFA46_RS02935 (WP_123074918.1, 704 aa)
  ATP + H2O + 4 H(+)(in) = ADP + phosphate + 5 H(+)(out)
- NtpE, Archaeal/vacuolar-type H+-ATPase subunit E/Vma4 (COG1390; EC 7.1.2.2): EFA46_RS02925 (WP_123074922.1, 204 aa)
  ATP + H2O + 4 H(+)(in) = ADP + phosphate + 5 H(+)(out)
- NtpD, Archaeal/vacuolar-type H+-ATPase subunit D/Vma8 (COG1394; EC 7.1.2.2): EFA46_RS02900 (WP_123074932.1, 227 aa)
  ATP + H2O + 4 H(+)(in) = ADP + phosphate + 5 H(+)(out)
- NtpF, Archaeal/vacuolar-type H+-ATPase subunit F/Vma7 (COG1436; EC 7.1.2.2): EFA46_RS02915 (WP_123074926.1, 113 aa)
  ATP + H2O + 4 H(+)(in) = ADP + phosphate + 5 H(+)(out)
- NtpC, Archaeal/vacuolar-type H+-ATPase subunit C/Vma6 (COG1527; EC 7.1.2.2): EFA46_RS02920 (WP_123074924.1, 352 aa)
  ATP + H2O + 4 H(+)(in) = ADP + phosphate + 5 H(+)(out)
- NtpH, Archaeal/vacuolar-type H+-ATPase subunit H (COG2811; EC 7.1.2.2): EFA46_RS02940 (WP_123074916.1, 110 aa)
  ATP + H2O + 4 H(+)(in) = ADP + phosphate + 5 H(+)(out)
